EMBL GEMs Yangia pacifica DSM 26894: Cofactor and Prosthetic Group Biosynthesis
Organism: Yangia pacifica DSM 26894
144 reactions and 133 genes.
The model file names no subsystems; reactions are grouped by the subsystem or pathway that their identifiers have in BiGG, VMH, KEGG or MetaCyc, so a group may be only a fragment of its pathway.

reaction | equation | compartment | EC | gene rule | PMID
4-amino-4-deoxychorismate synthase | Chorismate + L-Glutamine -> 4-amino-4-deoxychorismate + L-Glutamate | cytosol | 2.6.1.85 | WP_092429594.1 | -
4-aminobenzoate synthase | 4-amino-4-deoxychorismate -> 4-Aminobenzoate + H+ + Pyruvate | cytosol | 4.1.3.38 | WP_092422212.1 or WP_092429594.1 | -
Dihydropteroate synthase | 4-Aminobenzoate + 6-hydroxymethyl-dihydropterin pyrophosphate -> Dihydropteroate + Diphosphate | cytosol | 2.5.1.15 | WP_092425049.1 | -
Dihydrofolate synthase | ATP + Dihydropteroate + L-Glutamate -> ADP + 7,8-Dihydrofolate + H+ + Phosphate | cytosol | 6.3.2.17 | WP_092425049.1 or WP_092426237.1 | -
Dihydrofolate reductase | 7,8-Dihydrofolate + H+ + NADPH <-> NADP+ + 5,6,7,8-Tetrahydrofolate | cytosol | 1.5.1.3 | WP_092422556.1 | -
1-deoxy-D-xylulose 5-phosphate synthase | Glyceraldehyde 3-phosphate + H+ + Pyruvate -> CO2 + 1-deoxy-D-xylulose 5-phosphate | cytosol | 2.2.1.7 | WP_092424935.1 | -
1-deoxy-D-xylulose reductoisomerase | 1-deoxy-D-xylulose 5-phosphate + H+ + NADPH -> 2-C-methyl-D-erythritol 4-phosphate + NADP+ | cytosol | 1.1.1.267 | WP_092421460.1 | -
2-C-methyl-D-erythritol 4-phosphate cytidylyltransferase | 2-C-methyl-D-erythritol 4-phosphate + CTP + H+ -> 4-(cytidine 5'-diphospho)-2-C-methyl-D-erythritol + Diphosphate | cytosol | 2.7.7.60 | - | -
4-(cytidine 5'-diphospho)-2-C-methyl-D-erythritol kinase | 4-(cytidine 5'-diphospho)-2-C-methyl-D-erythritol + ATP -> 2-phospho-4-(cytidine 5'-diphospho)-2-C-methyl-D-erythritol + ADP + H+ | cytosol | 2.7.1.148 | WP_092423596.1 | -
2-C-methyl-D-erythritol 2,4-cyclodiphosphate synthase | 2-phospho-4-(cytidine 5'-diphospho)-2-C-methyl-D-erythritol -> 2-C-methyl-D-erythritol 2,4-cyclodiphosphate + CMP | cytosol | 4.6.1.12 | WP_092420817.1 | -
2C-methyl-D-erythritol 2,4 cyclodiphosphate dehydratase | 2-C-methyl-D-erythritol 2,4-cyclodiphosphate + NADH -> 1-hydroxy-2-methyl-2-(E)-butenyl 4-diphosphate + H2O + NAD+ | cytosol | - | WP_092428599.1 | -
1-hydroxy-2-methyl-2-(E)-butenyl 4-diphosphate reductase (dmpp) | H+ + 1-hydroxy-2-methyl-2-(E)-butenyl 4-diphosphate + NADH -> Dimethylallyl diphosphate + H2O + NAD+ | cytosol | 1.17.1.2 | WP_092425070.1 or WP_092427759.1 | -
Dimethylallyltranstransferase | Dimethylallyl diphosphate + Isopentenyl diphosphate -> Geranyl diphosphate + Diphosphate | cytosol | 2.5.1.1 | WP_092423598.1 or WP_092424933.1 | -
Geranyltranstransferase | Geranyl diphosphate + Isopentenyl diphosphate -> Farnesyl diphosphate + Diphosphate | cytosol | 2.5.1.10 | WP_092423598.1 or WP_092424933.1 | -
Heme O synthase | Farnesyl diphosphate + H2O + Protoheme -> Heme O + Diphosphate | cytosol | 2.5.1.- | WP_092425173.1 | -
Octaprenyl pyrophosphate synthase | Farnesyl diphosphate + 5 Isopentenyl diphosphate -> All-trans-Octaprenyl diphosphate + 5 Diphosphate | cytosol | 2.5.1.90 | WP_092423598.1 | -
1,4-dihydroxy-2-naphthoate octaprenyltransferase | 1,4-Dihydroxy-2-naphthoate + All-trans-Octaprenyl diphosphate -> 2-Demethylmenaquinone 8 + CO2 + H+ + Diphosphate | cytosol | - | - | -
S-adenosylmethione:2-demethylmenaquinone methyltransferase | 2-Demethylmenaquinone 8 + S-Adenosyl-L-methionine -> S-Adenosyl-L-homocysteine + H+ + Menaquinone 8 | cytosol | - | WP_092422957.1 or WP_092425564.1 or WP_092428207.1 | -
Hydroxybenzoate octaprenyltransferase | 4-Hydroxybenzoate + All-trans-Octaprenyl diphosphate -> 3-Octaprenyl-4-hydroxybenzoate + Diphosphate | cytosol | 2.5.1.39 | WP_092425097.1 | -
Octaprenyl-hydroxybenzoate decarboxylase | 3-Octaprenyl-4-hydroxybenzoate + H+ -> 2-Octaprenylphenol + CO2 | cytosol | 4.1.1.98 | - | -
2-Octaprenylphenol hydroxylase | 2-Octaprenylphenol + 0.5 O2 -> 2-Octaprenyl-6-hydroxyphenol | cytosol | - | WP_092425566.1 | -
Undecaprenyl diphosphate synthase | Farnesyl diphosphate + 8 Isopentenyl diphosphate -> 8 Diphosphate + Undecaprenyl diphosphate | cytosol | 2.5.1, 2.5.1.31, 2.5.1. | WP_092421466.1 | -
Isopentenyl-diphosphate D-isomerase | Isopentenyl diphosphate <-> Dimethylallyl diphosphate | cytosol | 5.3.3.2 | WP_092425640.1 | -
1-hydroxy-2-methyl-2-(E)-butenyl 4-diphosphate reductase (ipdp) | H+ + 1-hydroxy-2-methyl-2-(E)-butenyl 4-diphosphate + NADH -> H2O + Isopentenyl diphosphate + NAD+ | cytosol | 1.17.1.2 | WP_092425070.1 or WP_092427759.1 | -
Pyridoxine 5'-phosphate synthase | 1-deoxy-D-xylulose 5-phosphate + NAD+ + O-Phospho-4-hydroxy-L-threonine -> CO2 + H+ + 2 H2O + NADH + Pyridoxine 5'-phosphate + Phosphate | cytosol | - | WP_092422596.1 or (WP_092422205.1 and WP_092427747.1) | -
Pyridoxine 5'-phosphate oxidase | O2 + Pyridoxine 5'-phosphate -> Hydrogen peroxide + Pyridoxal 5'-phosphate | cytosol | 1.4.3.5 | WP_092421247.1 | -
D-alanine transaminase | D-Alanine + Pyridoxal 5'-phosphate -> Pyridoxamine 5'-phosphate + Pyruvate | cytosol | - | WP_092430816.1 | -
Hypothetical enyme | H2O + Pyridoxamine 5'-phosphate -> Phosphate + Pyridoxamine | cytosol | 3.1.3.74 | - | -
Pyridoxamine 5'-phosphate oxidase | H2O + O2 + Pyridoxamine 5'-phosphate -> Hydrogen peroxide + Ammonium + Pyridoxal 5'-phosphate | cytosol | 1.4.3.5 | WP_092421247.1 | -
Alanine transaminase | L-Alanine + Pyridoxal 5'-phosphate -> Pyridoxamine 5'-phosphate + Pyruvate | cytosol | - | WP_092430816.1 | -
Thiazole phosphate synthesis | ATP + L-Cysteine + 1-deoxy-D-xylulose 5-phosphate + L-Tyrosine -> 4-Methyl-5-(2-phosphoethyl)-thiazole + L-Alanine + AMP + CO2 + H+ + H2O + Diphosphate + 4-Hydroxy-benzyl alcohol | cytosol | - | WP_092429155.1 | -
Thiamine-phosphate diphosphorylase | 2-Methyl-4-amino-5-hydroxymethylpyrimidine diphosphate + 4-Methyl-5-(2-phosphoethyl)-thiazole + H+ -> Diphosphate + Thiamin monophosphate | cytosol | 2.5.1.3 | WP_092426644.1 or WP_092429157.1 | -
Thiamine-phosphate kinase | ATP + Thiamin monophosphate -> ADP + Thiamine diphosphate | cytosol | 2.7.4.16 | - | -
Thiamin pyrophosphatase | H2O + Thiamine diphosphate -> H+ + Phosphate + Thiamin monophosphate | cytosol | 3.6.1.15 | WP_092431340.1 | -
Thiazole phosphate synthesis | ATP + Dehydroglycine + 1-deoxy-D-xylulose 5-phosphate + H+ + IscS with bound sulfur + NADPH -> 4-Methyl-5-(2-phosphoethyl)-thiazole + AMP + CO2 + 2 H2O + IscS sulfur acceptor protein + NADP+ + Diphosphate | cytosol | - | (WP_092419787.1 and WP_092423509.1 and WP_092426644.1 and WP_092429153.1) or (WP_092423509.1 and WP_092426551.1 and WP_092426644.1 and WP_092429153.1) | -
ISC Cysteine desulfuration | L-Cysteine + IscS sulfur acceptor protein -> L-Alanine + IscS with bound sulfur | cytosol | - | WP_092419787.1 or WP_092426551.1 | -
ISC [2Fe-2S] regeneration | [2Fe-1S] desulfurated iron-sulfur cluster + IscS with bound sulfur + IscU scaffold protein -> 4 H+ + IscS sulfur acceptor protein + IscU with bound [2Fe-2S] cluster | cytosol | - | (WP_092419784.1 and WP_092419787.1) or (WP_092419784.1 and WP_092426551.1) | -
ISC [2Fe-2S] Synthesis II | FADH2 + 2 Fe2+ + 2 IscS with bound sulfur + IscU with bound [2Fe-2S] cluster -> FAD + 6 H+ + 2 IscS sulfur acceptor protein + IscU with two bound [2Fe-2S] clusters | cytosol | - | (WP_092419784.1 and WP_092419787.1) or (WP_092419784.1 and WP_092426551.1) | -
ISC [4Fe-4S] Reduction | FADH2 + 2 H+ + IscU with two bound [2Fe-2S] clusters -> FAD + IscU with bound [4Fe-4S] cluster | cytosol | - | (WP_092419784.1 and WP_092419787.1) or (WP_092419784.1 and WP_092426551.1) | -
ISC [4Fe-4S] Transfer | 4 H+ + IscU with bound [4Fe-4S] cluster -> [4Fe-4S] iron-sulfur cluster + IscU scaffold protein | cytosol | - | (WP_092419784.1 and WP_092419787.1) or (WP_092419784.1 and WP_092426551.1) | -
Lipoate synthase | [4Fe-4S] iron-sulfur cluster + 2 S-Adenosyl-L-methionine + H+ + NAD+ + Octanoate (protein bound) -> [2Fe-2S] iron-sulfur cluster + 2 5'-Deoxyadenosine + 2 Fe2+ + Lipoate (protein bound) + 2 L-Methionine + NADH | cytosol | - | WP_092422232.1 | -
Biotin synthase | [2Fe-2S] iron-sulfur cluster + S-Adenosyl-L-methionine + Dethiobiotin -> [2Fe-1S] desulfurated iron-sulfur cluster + Biotin + 5'-Deoxyadenosine + H+ + L-Methionine | cytosol | - | - | -
SUF [2Fe-2S] regeneration | [2Fe-1S] desulfurated iron-sulfur cluster + ATP + H2O + SufBCD scaffold complex + SufSE with bound sulfur -> ADP + 5 H+ + Phosphate + SufBCD with bound [2Fe-2S] cluster + SufSE sulfur acceptor complex | cytosol | - | WP_092421472.1 and WP_092426534.1 and WP_092426540.1 and WP_092426542.1 and WP_092426550.1 | -
SUF [2Fe-2S] Synthesis II | ATP + FADH2 + 2 Fe2+ + H2O + SufBCD with bound [2Fe-2S] cluster + 2 SufSE with bound sulfur -> ADP + FAD + 7 H+ + Phosphate + SufBCD with two bound [2Fe-2S] clusters + 2 SufSE sulfur acceptor complex | cytosol | - | - | -
SUF [4Fe-4S] Reduction | FADH2 + 2 H+ + SufBCD with two bound [2Fe-2S] clusters -> FAD + SufBCD with bound [4Fe-4S] cluster | cytosol | - | WP_092426540.1 and WP_092426542.1 and WP_092426550.1 | -
SUF [4Fe-4S] Transfer | 4 H+ + SufBCD with bound [4Fe-4S] cluster -> [4Fe-4S] iron-sulfur cluster + SufBCD scaffold complex | cytosol | - | WP_092426404.1 and WP_092426540.1 and WP_092426542.1 and WP_092426550.1 | -
SUF Cysteine desulfuration | L-Cysteine + SufSE sulfur acceptor complex -> L-Alanine + SufSE with bound sulfur | cytosol | - | WP_092421472.1 and WP_092426534.1 | -
SUF [2Fe-2S] Transfer | 4 H+ + SufBCD with bound [2Fe-2S] cluster -> [2Fe-2S] iron-sulfur cluster + SufBCD scaffold complex | cytosol | - | WP_092426404.1 and WP_092426540.1 and WP_092426542.1 and WP_092426550.1 | -
Biotin synthase | Dethiobiotin + 2 Sulfur <-> Biotin + Hydrogen sulfide | cytosol | 2.8.1.6 | - | -
5'-deoxyadenosine nuclosidase | 5'-Deoxyadenosine + H2O -> 5'-deoxyribose + Adenine | cytosol | - | - | -
Ferrochelatase | Fe2+ + Protoporphyrin -> 2 H+ + Protoheme | cytosol | 4.99.1.1 | WP_092425721.1 | -
Sirohydrochlorin ferrochelatase | Fe2+ + Sirohydrochlorin -> 3 H+ + Siroheme | cytosol | 4.99.1.4 | WP_092427656.1 | -
ISC [2Fe-2S] Transfer | 4 H+ + IscU with bound [2Fe-2S] cluster -> [2Fe-2S] iron-sulfur cluster + IscU scaffold protein | cytosol | - | (WP_092419784.1 and WP_092419787.1) or (WP_092419784.1 and WP_092426551.1) | -
MoaD sulfuration (nadh, assumed) | IscS with bound sulfur + MoaD Protein with bound AMP + NADH -> AMP + IscS sulfur acceptor protein + MoaD Protein with thiocarboxylate + NAD+ | cytosol | - | - | -
Molybdopterin synthase | Cyclic pyranopterin monophosphate + Cu2+ + 2 MoaD Protein with thiocarboxylate -> 5 H+ + 2 MoaD Protein with carboxylate + Molybdopterin | cytosol | - | WP_092427723.1 and WP_092427725.1 | -
Molybdopterin synthase sulfurylase | ATP + H+ + MoaD Protein with carboxylate -> MoaD Protein with bound AMP + Diphosphate | cytosol | - | - | -
Molybdopterin adenylyltransferase | ATP + H+ + Molybdopterin -> Adenylated molybdopterin + Diphosphate | cytosol | 2.7.7.75 | WP_092431034.1 | -
Bis-molybdenum cofactor synthase | Molybdenum cofactor + Adenylated molybdopterin -> AMP + Bis-molybdenum cofactor + Cu2+ | cytosol | - | WP_092421132.1 or WP_092424699.1 | -
Bis-molybdopterin guanine dinucleotide synthase (single GDP) | Bis-molybdenum cofactor + GTP + H+ -> Bis-molybdopterin mono-guanine dinucleotide + Diphosphate | cytosol | - | WP_092424701.1 or WP_092424703.1 or WP_092424705.1 or (WP_092424701.1 and WP_092424703.1) | -
Bis-molybdopterin guanine dinucleotide synthase | Bis-molybdopterin mono-guanine dinucleotide + GTP + H+ -> Bis-molybdopterin guanine dinucleotide + Diphosphate | cytosol | - | WP_092424701.1 or WP_092424703.1 or WP_092424705.1 or (WP_092424701.1 and WP_092424703.1) | -
Molybdenum cofactor synthase | 2 H+ + Molybdate + Adenylated molybdopterin -> AMP + Cu2+ + H2O + Molybdenum cofactor | cytosol | - | WP_092421132.1 or WP_092424699.1 | -
Gamma-glutamylcysteine synthetase | ATP + L-Cysteine + L-Glutamate -> ADP + Gamma-L-Glutamyl-L-cysteine + H+ + Phosphate | cytosol | 6.3.2.2 | - | -
Glutathione synthetase | ATP + Gamma-L-Glutamyl-L-cysteine + Glycine -> ADP + Reduced glutathione + H+ + Phosphate | cytosol | 6.3.2.3 | WP_092423495.1 | -
Formaldehyde glutathione ligase (spontaneous) | Formaldehyde + Reduced glutathione <-> Hydroxymethylglutathione | cytosol | 4.4.1.22 | none (spontaneous) | -
Formaldehyde dehydrogenase | Hydroxymethylglutathione + NAD+ <-> S-Formylglutathione + H+ + NADH | cytosol | 1.1.1, 1.1.1.284 | WP_092567403.1 | -
S-Formylglutathione hydralase | S-Formylglutathione + H2O -> Formate + Reduced glutathione + H+ | cytosol | 3.1.2.12 | WP_092425944.1 or WP_092428015.1 | -
Glutathione oxidoreductase | Oxidized glutathione + H+ + NADPH <-> 2 Reduced glutathione + NADP+ | cytosol | 1.8.1.7 | WP_092426703.1 | -
Glutamyl-tRNA synthetase | ATP + L-Glutamate + TRNA (Glu) -> AMP + L-Glutamyl-tRNA(Glu) + Diphosphate | cytosol | 6.1.1.24 | WP_092421110.1 or WP_092427626.1 | -
Glutamyl-tRNA reductase | L-Glutamyl-tRNA(Glu) + H+ + NADPH -> L-Glutamate 1-semialdehyde + NADP+ + TRNA (Glu) | cytosol | 1.2.1.70 | - | -
Glutamate-1-semialdehyde aminotransferase | L-Glutamate 1-semialdehyde <-> 5-Amino-4-oxopentanoate | cytosol | 5.4.3.8 | - | -
Porphobilinogen synthase | 2 5-Amino-4-oxopentanoate -> H+ + 2 H2O + Porphobilinogen | cytosol | 4.2.1.24 | WP_092428498.1 | -
Hydroxymethylbilane synthase | H2O + 4 Porphobilinogen -> Hydroxymethylbilane + 4 Ammonium | cytosol | 4.3.1.8 | WP_092429012.1 | -
Uroporphyrinogen-III synthase | Hydroxymethylbilane -> H2O + Uroporphyrinogen III | cytosol | 4.2.1.75 | WP_092421790.1 | -
Uroporphyrinogen methyltransferase | 2 S-Adenosyl-L-methionine + Uroporphyrinogen III -> 2 S-Adenosyl-L-homocysteine + Dihydrosirohydrochlorin + H+ | cytosol | 2.1.1.107 | WP_092421790.1 or WP_092427656.1 | -
Sirohydrochlorin dehydrogenase (NAD) | Dihydrosirohydrochlorin + NAD+ -> H+ + NADH + Sirohydrochlorin | cytosol | 1.3.1.76 | WP_092427656.1 | -
Uroporphyrinogen decarboxylase (uroporphyrinogen III) | 4 H+ + Uroporphyrinogen III -> 4 CO2 + Coproporphyrinogen III | cytosol | 4.1.1.37 | WP_092429014.1 | -
Coproporphyrinogen oxidase (O2 required) | Coproporphyrinogen III + 2 H+ + O2 -> 2 CO2 + 2 H2O + Protoporphyrinogen IX | cytosol | 1.3.3.3 | WP_092423454.1 or WP_092425673.1 | -
Protoporphyrinogen oxidase (aerobic) | 1.5 O2 + Protoporphyrinogen IX -> 3 H2O + Protoporphyrin | cytosol | 1.3.3.4 | WP_092423404.1 or WP_092426594.1 | -
Oxygen Independent coproporphyrinogen-III oxidase | 2 S-Adenosyl-L-methionine + Coproporphyrinogen III -> 2 CO2 + 2 5'-Deoxyadenosine + 2 L-Methionine + Protoporphyrinogen IX | cytosol | 1.3.99.22 | WP_092425271.1 or WP_092425673.1 or WP_092431226.1 | -
O-Phospho-4-hydroxy-L-threonine:2-oxoglutarate aminotransferase | L-Glutamate + 2-Oxo-3-hydroxy-4-phosphobutanoate <-> 2-Oxoglutarate + O-Phospho-4-hydroxy-L-threonine | cytosol | 2.6.1.52 | - | -
4-Hydroxy-L-threonine synthase | H2O + O-Phospho-4-hydroxy-L-threonine -> 4-Hydroxy-L-threonine + Phosphate | cytosol | 4.2.3.1 | WP_092425524.1 | -
4-Hydroxy-L-threonine kinase | 4-Hydroxy-L-threonine + ATP -> ADP + H+ + O-Phospho-4-hydroxy-L-threonine | cytosol | 2.7.1 | - | -
S-adenosylmethione:2-demthylmenaquinole methyltransferase (menaquinone 8) | 2-Demethylmenaquinol 8 + S-Adenosyl-L-methionine -> S-Adenosyl-L-homocysteine + H+ + Menaquinol 8 | cytosol | 2.1.1.163 | WP_092419548.1 or WP_092425564.1 | -
4-amino-2-methyl-5-phosphomethylpyrimidine synthetase | 5-amino-1-(5-phospho-D-ribosyl)imidazole + H2O -> 4-Amino-2-methyl-5-phosphomethylpyrimidine + 2 Formate + 4 H+ | cytosol | - | WP_092426649.1 | -
Phosphomethylpyrimidine kinase | 4-Amino-2-methyl-5-phosphomethylpyrimidine + ATP -> 2-Methyl-4-amino-5-hydroxymethylpyrimidine diphosphate + ADP | cytosol | 2.7.4.7 | WP_092426644.1 or WP_092429151.1 | -
2-Methyl-4-amino-5-hydroxymethylpyrimidine diphosphatase | 2-Methyl-4-amino-5-hydroxymethylpyrimidine diphosphate + H2O -> 4-Amino-2-methyl-5-phosphomethylpyrimidine + H+ + Phosphate | cytosol | - | WP_092431340.1 | -
4-amino-2-methyl-5-phosphomethylpyrimidine synthetase | 5-amino-1-(5-phospho-D-ribosyl)imidazole + H2O + NAD+ -> 4-Amino-2-methyl-5-phosphomethylpyrimidine + 2 Formate + 3 H+ + NADH | cytosol | - | WP_092426649.1 | -
L-aspartate oxidase | L-Aspartate + Fumarate -> H+ + Iminoaspartate + Succinate | cytosol | 1.5.99 | WP_092429250.1 | -
Quinolinate synthase | Dihydroxyacetone phosphate + Iminoaspartate -> 2 H2O + Phosphate + Quinolinate | cytosol | 2.5.1.72 | WP_092429252.1 | -
Nicotinate-nucleotide diphosphorylase (carboxylating) | 2 H+ + 5-Phospho-alpha-D-ribose 1-diphosphate + Quinolinate -> CO2 + Nicotinate D-ribonucleotide + Diphosphate | cytosol | 2.4.2.19 | WP_092429248.1 | -
Cyclic pyranopterin monophosphate synthase | GTP + H2O -> Cyclic pyranopterin monophosphate + Diphosphate | cytosol | 4.1.99.18 | WP_092421134.1 and WP_092421995.1 | -
3,4-Dihydroxy-2-butanone-4-phosphate synthase | D-Ribulose 5-phosphate -> 3,4-dihydroxy-2-butanone 4-phosphate + Formate + H+ | cytosol | 4.1.99.12 | WP_092423904.1 or WP_092424909.1 | -
Riboflavin synthase | 4-(1-D-Ribitylamino)-5-aminouracil + 3,4-dihydroxy-2-butanone 4-phosphate -> 6,7-Dimethyl-8-(1-D-ribityl)lumazine + 2 H2O + Phosphate | cytosol | 2.5.1.78 | WP_092423906.1 | -
Riboflavin synthase | 2 6,7-Dimethyl-8-(1-D-ribityl)lumazine -> 4-(1-D-Ribitylamino)-5-aminouracil + Riboflavin | cytosol | 2.5.1.9 | WP_092423906.1 or WP_092425437.1 | -
Riboflavin kinase | ATP + Riboflavin -> ADP + FMN + H+ | cytosol | 2.7.1.26 | WP_092425138.1 or WP_092426056.1 | -
FMN adenylyltransferase | ATP + FMN + H+ -> FAD + Diphosphate | cytosol | 2.7.7.2 | WP_092426056.1 | -
FMN reductase | FMN + H+ + NADH -> Reduced FMN + NAD+ | cytosol | 1.5.1.42 | WP_092419142.1 or WP_092426172.1 or WP_092428841.1 | -
FMN reductase | FMN + H+ + NADPH -> Reduced FMN + NADP+ | cytosol | 1.5.1.39 | WP_092426172.1 or WP_092428841.1 | -
Erythrose 4-phosphate dehydrogenase | D-Erythrose 4-phosphate + H2O + NAD+ <-> 4-Phospho-D-erythronate + 2 H+ + NADH | cytosol | 1.2.1.72 | WP_092424128.1 | -
Erythronate 4-phosphate (4per) dehydrogenase | 4-Phospho-D-erythronate + NAD+ <-> H+ + NADH + 2-Oxo-3-hydroxy-4-phosphobutanoate | cytosol | 1.1.1.290 | WP_092427843.1 | -
FAD reductase | FAD + H+ + NADH -> FADH2 + NAD+ | cytosol | 1.5.1.45 | WP_092426646.1 or WP_092426939.1 | -
GDP diphosphokinase | ATP + GDP -> AMP + H+ + Guanosine 3',5'-bis(diphosphate) | cytosol | 2.7.6.5 | WP_092427751.1 | -
Guanosine-3',5'-bis(diphosphate) 3'-diphosphatase | H2O + Guanosine 3',5'-bis(diphosphate) -> GDP + Diphosphate | cytosol | 3.1.7.2 | WP_092426826.1 or WP_092427751.1 | -
GTP cyclohydrolase I | GTP + H2O -> 2-Amino-4-hydroxy-6-(erythro-1,2,3-trihydroxypropyl)dihydropteridine triphosphate + Formate + H+ | cytosol | 3.5.4.16 | WP_092424943.1 or WP_092430085.1 | -
Dihydroneopterin triphosphate pyrophosphatase | 2-Amino-4-hydroxy-6-(erythro-1,2,3-trihydroxypropyl)dihydropteridine triphosphate + H2O -> Dihydroneopterin monophosphate + H+ + Diphosphate | cytosol | 3.6.1.67 | WP_092423577.1 or WP_092425246.1 or WP_092426243.1 or WP_092427536.1 | -
Dihydroneopterin monophosphate dephosphorylase | Dihydroneopterin monophosphate + H2O -> Dihydroneopterin + Phosphate | cytosol | 3.6.1.- | WP_092425246.1 or WP_092426243.1 or WP_092427536.1 or WP_092427700.1 or WP_092431059.1 | -
Dihydroneopterin aldolase reversible | Dihydroneopterin <-> 6-hydroxymethyl dihydropterin + Glycolaldehyde | cytosol | 4.1.2.25 | WP_092423818.1 | -
6-hydroxymethyl-dihydropterin pyrophosphokinase | 6-hydroxymethyl dihydropterin + ATP -> 6-hydroxymethyl-dihydropterin pyrophosphate + AMP + H+ | cytosol | 2.7.6.3 | WP_092427995.1 | -
GTP cyclohydrolase II (25drapp) | GTP + 3 H2O -> 2,5-Diamino-6-(ribosylamino)-4-(3H)-pyrimidinone 5'-phosphate + Formate + 2 H+ + Diphosphate | cytosol | 3.5.4.25 | WP_092423904.1 or WP_092424909.1 | -
Diaminohydroxyphosphoribosylaminopryrimidine deaminase (25drapp) | 2,5-Diamino-6-(ribosylamino)-4-(3H)-pyrimidinone 5'-phosphate + H+ + H2O -> 5-Amino-6-(5'-phosphoribosylamino)uracil + Ammonium | cytosol | 3.5.4.26 | WP_092425300.1 | -
5-amino-6-(5-phosphoribosylamino)uracil reductase | 5-Amino-6-(5'-phosphoribosylamino)uracil + H+ + NADPH -> 5-Amino-6-(5'-phosphoribitylamino)uracil + NADP+ | cytosol | 1.1.1.193 | WP_092425300.1 | -
Pyrimidine phosphatase | 5-Amino-6-(5'-phosphoribitylamino)uracil + H2O -> 4-(1-D-Ribitylamino)-5-aminouracil + Phosphate | cytosol | 3.1.3.- | - | -
GTP diphosphokinase | ATP + GTP -> AMP + Guanosine 3'-diphosphate 5'-triphosphate + H+ | cytosol | 2.7.6.5 | WP_092427751.1 | -
Guanosine 3'-diphosphate 5'-triphosphate 3'-diphosphatase | Guanosine 3'-diphosphate 5'-triphosphate + H2O -> GTP + Diphosphate | cytosol | 3.1.7.2 | WP_092426826.1 or WP_092427751.1 | -
Hydroxyethylthiazole kinase | 4-Methyl-5-(2-hydroxyethyl)-thiazole + ATP -> 4-Methyl-5-(2-phosphoethyl)-thiazole + ADP + H+ | cytosol | 2.7.1.50 | WP_092426646.1 | -
Hydroxymethylpyrimidine kinase (ATP) | 4-Amino-5-hydroxymethyl-2-methylpyrimidine + ATP -> 4-Amino-2-methyl-5-phosphomethylpyrimidine + ADP + H+ | cytosol | 2.7.1.49 | WP_092426644.1 or WP_092429151.1 | -
Isochorismate synthase | Chorismate <-> Isochorismate | cytosol | 5.4.4.2 | WP_092419265.1 | -
Isochorismatase | H2O + Isochorismate -> 2,3-Dihydro-2,3-dihydroxybenzoate + Pyruvate | cytosol | 3.3.2.1 | WP_092419262.1 | -
2,3-dihydro-2,3-dihydroxybenzoate dehydrogenase | 2,3-Dihydro-2,3-dihydroxybenzoate + NAD+ <-> 2,3-Dihydroxybenzoate + H+ + NADH | cytosol | 1.3.1.28 | WP_092423452.1 or WP_092424028.1 | -
2,3-dihydroxybenzoate adenylate synthase | 2,3-Dihydroxybenzoate + ATP + H+ -> (2,3-Dihydroxybenzoyl)adenylate + Diphosphate | cytosol | 2.7.7.58 | WP_092420327.1 or WP_092422875.1 | -
Enterochelin synthase | 3 (2,3-Dihydroxybenzoyl)adenylate + 3 L-seryl-AMP -> 6 AMP + Enterochelin + 9 H+ | cytosol | - | WP_092425837.1 | -
2,3-dihydroxybenzoate adenylate synthase | 2,3-Dihydroxybenzoate + ATP -> (2,3-Dihydroxybenzoyl)adenylate + Diphosphate | cytosol | 2.7.7.58 | WP_092420327.1 | -
Lipoyl(octanoyl) transferase | H+ + Octanoyl-ACP (n-C8:0ACP) -> Acyl carrier protein + Octanoate (protein bound) | cytosol | - | WP_092428420.1 | -
3-methyl-2-oxobutanoate hydroxymethyltransferase | 3-Methyl-2-oxobutanoate + H2O + 5,10-Methylenetetrahydrofolate -> 2-Dehydropantoate + 5,6,7,8-Tetrahydrofolate | cytosol | 2.1.2.11 | WP_092427902.1 | -
2-dehydropantoate 2-reductase | 2-Dehydropantoate + H+ + NADPH -> NADP+ + (R)-Pantoate | cytosol | 1.1.1.169 | WP_092425352.1 or WP_092428998.1 | -
Pantothenate synthase | Beta-Alanine + ATP + (R)-Pantoate -> AMP + H+ + (R)-Pantothenate + Diphosphate | cytosol | 6.3.2.1 | WP_092427904.1 | -
Pantothenate kinase | ATP + (R)-Pantothenate -> D-4'-Phosphopantothenate + ADP + H+ | cytosol | 2.7.1.33 | WP_092426421.1 | -
Phosphopantothenate-cysteine ligase | D-4'-Phosphopantothenate + CTP + L-Cysteine -> N-((R)-4-Phosphopantothenoyl)-L-cysteine + CMP + H+ + Diphosphate | cytosol | 6.3.2.5 | WP_092423505.1 | -
Phosphopantothenoylcysteine decarboxylase | N-((R)-4-Phosphopantothenoyl)-L-cysteine + H+ -> CO2 + Pantetheine 4'-phosphate | cytosol | 4.1.1.36 | WP_092423505.1 | -
Pantetheine-phosphate adenylyltransferase | ATP + H+ + Pantetheine 4'-phosphate -> Dephospho-CoA + Diphosphate | cytosol | 2.7.7.3 | WP_092421051.1 | -
Dephospho-CoA kinase | ATP + Dephospho-CoA -> ADP + CoA + H+ | cytosol | 2.7.1.24 | WP_092425652.1 | -
NAD diphosphatase | H2O + NAD+ -> AMP + 2 H+ + NMN | cytosol | 3.6.1.9 | WP_092420777.1 or WP_092425146.1 | -
NAD kinase | ATP + NAD+ -> ADP + H+ + NADP+ | cytosol | 2.7.1.23 | WP_092423032.1 | -
NAD synthase (nh3) | ATP + Deamino-NAD+ + Ammonium -> AMP + H+ + NAD+ + Diphosphate | cytosol | 6.3.1.5 | WP_092427636.1 | -
Nicotinamidase | H2O + Nicotinamide -> Nicotinate + Ammonium | cytosol | 3.5.1.19 | WP_092423746.1 or WP_092427586.1 | -
Nicotinic acid mononucleotide pyrophosphorylase | ATP + H2O + Nicotinate + 5-Phospho-alpha-D-ribose 1-diphosphate -> ADP + Nicotinate D-ribonucleotide + Phosphate + Diphosphate | cytosol | 6.3.4.21 | WP_092427584.1 | -
Pyridoxal kinase | ATP + Pyridoxal -> ADP + H+ + Pyridoxal 5'-phosphate | cytosol | 2.7.1.35 | - | -
Ribosylnicotinamide kinase | ATP + N Ribosylnicotinamide C11H15N2O5 -> ADP + H+ + NMN | cytosol | 2.7.1.22 | WP_092427242.1 | -
(L-seryl)adenylate synthase | ATP + H+ + L-Serine <-> Diphosphate + L-seryl-AMP | cytosol | - | WP_092422871.1 | -
O-succinylbenzoate-CoA synthase | 2-Succinyl-6-hydroxy-2,4-cyclohexadiene-1-carboxylate -> H2O + O-Succinylbenzoate | cytosol | 4.2.1.113 | WP_092429813.1 | -
O-succinylbenzoate-CoA ligase | ATP + CoA + O-Succinylbenzoate -> AMP + Diphosphate + O-Succinylbenzoyl-CoA | cytosol | 6.2.1.26 | WP_092426886.1 | -
1,4-dihydroxy-2-napthoyl-CoA synthase | H+ + O-Succinylbenzoyl-CoA -> 1,4-dihydroxy-2-napthoyl-CoA + H2O | cytosol | - | - | -
1,4-dihydroxy-2-napthoyl-CoA thioesterase | 1,4-dihydroxy-2-napthoyl-CoA + H2O -> CoA + 1,4-Dihydroxy-2-naphthoate + H+ | cytosol | - | WP_092419357.1 | -
Tyrosine lyase | S-Adenosyl-L-methionine + NADPH + L-Tyrosine -> P-Cresol + 5'-Deoxyadenosine + Dehydroglycine + H+ + L-Methionine + NADP+ | cytosol | 4.1.99.19 | WP_092429155.1 | -

Genes: WP_092431340.1, WP_092425524.1, WP_092422212.1, WP_092429594.1, WP_092430816.1, WP_092419548.1, WP_092425564.1, WP_092422957.1, WP_092428207.1, WP_092426649.1, WP_092425300.1, WP_092429250.1, WP_092421132.1, WP_092424699.1, WP_092424701.1, WP_092424703.1, WP_092424705.1, WP_092423596.1, WP_092421134.1, WP_092421995.1, WP_092423454.1, WP_092425673.1, WP_092425271.1, WP_092431226.1, WP_092423904.1, WP_092424909.1, WP_092423452.1, WP_092424028.1, WP_092420327.1, WP_092422875.1, WP_092422556.1, WP_092425049.1, WP_092426237.1, WP_092419357.1, WP_092423818.1, WP_092423598.1, WP_092424933.1, WP_092425070.1, WP_092427759.1, WP_092425246.1, WP_092426243.1, WP_092427536.1, WP_092427700.1, WP_092431059.1, WP_092423577.1, WP_092425652.1, WP_092425352.1, WP_092428998.1, WP_092421460.1, WP_092424935.1, WP_092424128.1, WP_092425837.1, WP_092426646.1, WP_092426939.1, WP_092567403.1, WP_092425721.1, WP_092426056.1, WP_092419142.1, WP_092426172.1, WP_092428841.1, WP_092427751.1, WP_092426826.1, WP_092421110.1, WP_092427626.1, WP_092426703.1, WP_092423495.1, WP_092424943.1, WP_092430085.1, WP_092425097.1, WP_092425173.1, WP_092429012.1, WP_092426644.1, WP_092429151.1, WP_092427995.1, WP_092419784.1, WP_092419787.1, WP_092426551.1, WP_092419265.1, WP_092419262.1, WP_092425640.1, WP_092428420.1, WP_092422232.1, WP_092428599.1, WP_092420817.1, WP_092427902.1, WP_092431034.1, WP_092427723.1, WP_092427725.1, WP_092420777.1, WP_092425146.1, WP_092423032.1, WP_092427636.1, WP_092427584.1, WP_092423746.1, WP_092427586.1, WP_092429248.1, WP_092425566.1, WP_092427904.1, WP_092421247.1, WP_092422596.1, WP_092422205.1, WP_092427747.1, WP_092427843.1, WP_092426421.1, WP_092428498.1, WP_092423505.1, WP_092423404.1, WP_092426594.1, WP_092421051.1, WP_092429252.1, WP_092425138.1, WP_092423906.1, WP_092425437.1, WP_092427242.1, WP_092421472.1, WP_092426534.1, WP_092426540.1, WP_092426542.1, WP_092426550.1, WP_092426404.1, WP_092422871.1, WP_092425944.1, WP_092428015.1, WP_092427656.1, WP_092426886.1, WP_092429813.1, WP_092429155.1, WP_092423509.1, WP_092429153.1, WP_092429157.1, WP_092421466.1, WP_092421790.1, WP_092429014.1